MapMan bin: Solute transport > carrier-mediated transport > CPA superfamily > CPA-2 family > proton:potassium cation antiporter (KEA)
Species: Elaeis guineensis
Database: MapMan bin assignment (PLAZA 5.0)
Identifier: 24.2.8.2.2
Parent bin: Solute transport > carrier-mediated transport > CPA superfamily > CPA-2 family

Genes assigned to this bin (7):
- p5.00_sc00001_p0109
- p5.00_sc00197_p0004
- p5.00_sc00016_p0076
- p5.00_sc00872_p0001
- p5.00_sc00039_p0168
- p5.00_sc00017_p0148
- p5.00_sc00166_p0076
